EMBL GEMs Frankia inefficax EuI1c: Valine, leucine and isoleucine degradation
Organism: Frankia inefficax EuI1c
5 reactions and 4 genes.
The model file names no subsystems; reactions are grouped by the subsystem or pathway that their identifiers have in BiGG, VMH, KEGG or MetaCyc, so a group may be only a fragment of its pathway.

reaction | equation | compartment | EC | gene rule | PMID
ECOAH12: 3-hydroxyacyl-CoA dehydratase (3-hydroxyisobutyryl-CoA) (mitochondria) | H2O + 2-Methylprop-2-enoyl-CoA => (S)-3-Hydroxyisobutyryl-CoA | cytosol | 4.2.1.17 | - | -
ECOAH9ir: 2 Methylprop 2 enoyl CoA  2 Methylbut 2 enoyl CoA | H2O + Trans-2-Methylbut-2-enoyl-CoA <=> (S)-3-Hydroxy-2-methylbutyryl-CoA | cytosol | 4.2.1.17 | WP_013425885.1 or WP_013426521.1 | -
HACD9: 3 hydroxyacyl CoA dehydrogenase  2 Methylacetoacetyl CoA | NAD+ + (S)-3-Hydroxy-2-methylbutyryl-CoA <=> H+ + NADH + 2-Methyl-3-acetoacetyl-CoA | cytosol | 1.1.1.35 | - | -
MACCOAT: 2-Methylacetyl-CoA thiolase | CoA + 2-Methyl-3-acetoacetyl-CoA => Acetyl-CoA + Propanoyl-CoA | cytosol | 2.3.1.9 | WP_013421280.1 or WP_041261479.1 | -
OIVD3: 2-oxoisovalerate dehydrogenase (acylating; 3-methyl-2-oxopentanoate) | (S)-3-Methyl-2-oxopentanoate + CoA + NAD+ => CO2 + NADH + 2-Methylbutanoyl-CoA | cytosol | 1.2.1.25 | - | -

Genes: WP_013425885.1, WP_013426521.1, WP_013421280.1, WP_041261479.1